Pathway: Glycerolipid metabolism - Borrelia afzelii (FLI)
KEGG pathway baf00561
Organism: Borrelia afzelii (FLI) (Prokaryotes > Bacteria > Spirochaetota > Borreliella)
Genes are placed on KEGG's reference pathway by orthology. The organism may not use every step.
Class: Metabolism > Lipid metabolism

## Reactions
- 1-Acyl-sn-glycerol 3-phosphate => Phosphatidate. Phosphatidate + CoA <=> 1-Acyl-sn-glycerol 3-phosphate + Acyl-CoA (R02241, EC 2.3.1.51). Catalysed by 1-acyl-sn-glycerol-3-phosphate acyltransferase: plsC (BAPKO_0037).
- Glycerol => sn-Glycerol 3-phosphate. ATP + Glycerol <=> ADP + sn-Glycerol 3-phosphate (R00847, EC 2.7.1.30). Catalysed by glycerol kinase: glpK (BAPKO_0250).
- 1,2-Diacyl-sn-glycerol => 1,2-Diacyl-3-alpha-D-glucosyl-sn-glycerol. UDP-glucose + 1,2-Diacyl-sn-glycerol <=> UDP + 1,2-Diacyl-3-alpha-D-glucosyl-sn-glycerol (R10850, EC 2.4.1.337). Catalysed by 1,2-diacylglycerol 3-alpha-glucosyltransferase: BAPKO_0477.

## Compounds on the reference map, across all species
UDP-glucose; Acyl-CoA; sn-Glycerol 3-phosphate; D-Glucose 1-phosphate; Glycerone phosphate; Glycerol; Fatty acid; Acyl-[acyl-carrier protein]; Glycerone; 3-Phospho-D-glycerate; D-Glycerate; Phosphatidate; Triacylglycerol; D-Glyceraldehyde; 2-Phospho-D-glycerate; 1,2-Diacyl-sn-glycerol; 1-Acyl-sn-glycerol 3-phosphate; 3-Hydroxypropanal; 1-Acylglycerol; Acyl phosphate; Propane-1,3-diol; 1,2-Diacyl-3-beta-D-galactosyl-sn-glycerol; 3-D-Glucosyl-1,2-diacylglycerol; 2-Acyl-3-O-(beta-D-galactosyl)-sn-glycerol; 1,2-Diacyl-3-[3-(alpha-D-N-acetylneuraminyl)-beta-D-galactosyl]-sn-glycerol; 3-beta-D-Galactosyl-sn-glycerol; Digalactosyl-diacylglycerol; Acyl1-monogalactosyl-diacylglycerol; Diglucosyldiacylglycerol; Glycerophosphoglycoglycerolipid; Lipoteichoic acid; 1,2-Diacyl-3-alpha-D-glucosyl-sn-glycerol; alpha-Kojibiosyldiacylglycerol; UDP-6-sulfoquinovose; Sulfoquinovosyldiacylglycerol; Glycerophosphoglycoglycerolipid; Lipoteichoic acid; 1,2-Diacyl-3-O-[beta-D-galactosyl-(1->6)-beta-D-galactosyl]-sn-glycerol

## Related pathways
- Glycolysis / Gluconeogenesis; Fatty acid degradation; Glycerophospholipid metabolism
